4-aminobutanoate degradation in Oryzias melastigma

Class: Amino-acid degradation. Proteins placed by automatic annotation (unreviewed entries).

Member: succinate-semialdehyde dehydrogenase (NAD(+)) (EC 1.2.1.24); succinate-semialdehyde dehydrogenase [NAD(P)(+)] (EC 1.2.1.16). Genes: ENSOMEG00000004445.1 (A0A3B3D3K8)
  succinate semialdehyde + NAD(+) + H2O = succinate + NADH + 2 H(+) [RHEA:13217]
